Organism: Mus musculus (translated from human by orthology)
Evidence: text mining, prediction, high-throughput screens or automatic expansion of pathway diagrams; not curated as such by hand

Text-mined or predicted regulation:
Fos (Protein c-Fos) regulates transcription of [this gene product] [PAZAR, DoRothEA confidence D; PMID 20139302]
Transcription factors without a cited paper, each regulates transcription of [this gene product]: Egr1, Mitf, Tp53 [PAZAR, DoRothEA confidence D]; Esr1 [HOCOMOCO, PAZAR, DoRothEA confidence C]

Target: Cd300lb
Identifier: Q3U497
Protein name: CMRF35-like molecule 7